Organism: Homo sapiens

Components:
1. LETM1 (Mitochondrial proton/calcium exchanger protein, UniProt O95202)
2. CYB5R3 (NADH-cytochrome b5 reductase 3, UniProt P00387)
3. TSFM (Elongation factor Ts, mitochondrial, UniProt P43897)
4. RECQL (ATP-dependent DNA helicase Q1, UniProt P46063)
5. PIN1 (Peptidyl-prolyl cis-trans isomerase NIMA-interacting 1, UniProt Q13526)
6. CTNNBL1 (Beta-catenin-like protein 1, UniProt Q8WYA6)
7. RBM12 (RNA-binding protein 12, UniProt Q9NTZ6)

hu.MAP: huMAP3_09159.1
Evidence: machine learning method evidence used in automatic assertion (ECO:0008004)

Complex: Predicted complex CTNNBL1-CYB5R3-LETM1-PIN1 and others
Complex Portal accession: CPX-21084